Isoprenoid biosynthesis in Fontisphaera persica B-154

Genome GCF_024832785.1 (Verrucomicrobiota); 8 of 18 orthologous groups present.

- Idi, Isopentenyldiphosphate isomerase (COG1443; EC 5.3.3.2): NXS98_RS14795 (WP_283845798.1, 170 aa)
- Dxr, 1-deoxy-D-xylulose 5-phosphate reductoisomerase (COG0743; EC 1.1.1.267): NXS98_RS05430 (WP_283847459.1, 383 aa)
- IspA, Geranylgeranyl pyrophosphate synthase (COG0142; EC 2.5.1.10): NXS98_RS03005 (WP_283846985.1, 308 aa), NXS98_RS07815 (WP_283847918.1, 319 aa)
- IspD, 2-C-methyl-D-erythritol 4-phosphate cytidylyltransferase (COG1211; EC 2.7.7.60): NXS98_RS07825 (WP_283847920.1, 224 aa)
- IspE, 4-diphosphocytidyl-2-C-methyl-D-erythritol 2-phosphate synthase (COG1947; EC 2.7.1.148): NXS98_RS11840 (WP_283845199.1, 293 aa)
- IspF, 2-C-methyl-D-erythritol 2,4-cyclodiphosphate synthase (COG0245; EC 4.6.1.12): NXS98_RS03145 (WP_283847015.1, 159 aa)
- IspG, 4-hydroxy-3-methylbut-2-enyl diphosphate synthase IspG/GcpE (COG0821; EC 1.17.7.1;EC 1.17.7.3): NXS98_RS07010 (WP_283847768.1, 594 aa)
- IspH, 4-Hydroxy-3-methylbut-2-enyl diphosphate reductase IspH (COG0761; EC 1.17.7.4): NXS98_RS03090 (WP_283847003.1, 298 aa), NXS98_RS04610 (WP_283847301.1, 416 aa)
Not found in this genome: GlpA (COG0578), GpsA (COG0240), DAK1 (COG2376), GldA (COG0371), PksG (COG3425), HMG1 (COG1257), ERG12 (COG1577), ERG8 (COG3890), MVD1 (COG3407), LldD (COG1304)
